Organism: Tribolium castaneum. Proteins placed by automatic annotation (unreviewed entries).

Member: glycine hydroxymethyltransferase (EC 2.1.2.1). Genes: AUGUSTUS-3.0.2_15993 (TcasGA2_TC015993, D6WYC6)
  (6R)-5,10-methylene-5,6,7,8-tetrahydrofolate + glycine + H2O = (6S)-5,6,7,8-tetrahydrofolate + L-serine [RHEA:15481]
Member: methenyltetrahydrofolate cyclohydrolase (EC 3.5.4.9); formate--tetrahydrofolate ligase (EC 6.3.4.3). Genes: AUGUSTUS-3.0.2_10593 (TcasGA2_TC010593, D6WUB5)
  (6R)-5,10-methenyltetrahydrofolate + H2O = (6R)-10-formyltetrahydrofolate + H(+) [RHEA:23700]
  (6S)-5,6,7,8-tetrahydrofolate + formate + ATP = (6R)-10-formyltetrahydrofolate + ADP + phosphate [RHEA:20221]
Other members. Genes: AUGUSTUS-3.0.2_10594 (TcasGA2_TC010594, D6WUB6)

Pathway: tetrahydrofolate interconversion (one-carbon metabolism) in Tribolium castaneum.
